EMBL GEMs Lactobacillus sharpeae JCM 1186 DSM 20505: Reactions with no subsystem
Organism: Lactobacillus sharpeae JCM 1186 DSM 20505
11 reactions and 8 genes.

1. Glutathione peroxidase
   Oxidized glutathione + 2 H2O <=> 2 Reduced glutathione + Hydrogen peroxide  (extracellular space)
   Genes: WP_054678940.1

2. Hydroxymethylglutaryl CoA synthase (ir), EC 2.3.3.10
   Acetoacetyl-CoA + Acetyl-CoA + H2O => CoA + H+ + Hydroxymethylglutaryl CoA  (cytosol)
   Genes: WP_054677408.1

3. Hydroxymethylglutaryl CoA reductase (ir), EC 1.1.1.34
   2 H+ + 2 NADPH + Hydroxymethylglutaryl CoA => CoA + 2 NADP+ + R Mevalonate  (cytosol)
   Genes: WP_056976122.1

4. IMP cyclohydrolase, EC 3.5.4.10
   5-Formamido-1-(5-phospho-D-ribosyl)imidazole-4-carboxamide => H2O + IMP  (cytosol)
   Genes: WP_056976243.1

5. Nicotinate phosphoribosyltransferase
   Nicotinate D-ribonucleotide + Diphosphate <=> H+ + Nicotinate + 5-Phospho-alpha-D-ribose 1-diphosphate  (cytosol)
   Genes: WP_056976366.1

6. Phosphoglycerate mutase, EC 5.4.2.12
   3-Phospho-D-glycerate <=> D-Glycerate 2-phosphate  (cytosol)
   Genes: WP_056976092.1

7. SCYSSL
   2 Reduced glutathione + S-Sulfo-L-cysteine <=> L-Cysteine + Oxidized glutathione + H+ + Sulfite  (cytosol)

8. O succinylhomoserine lyase  L cysteine
   L-Cysteine + O-Succinyl-L-homoserine => H+ + Succinate + L Cystathionine  (cytosol)
   Genes: WP_054678484.1

9. Cystathionine b lyase
   H2O + L Cystathionine => L-Homocysteine + Ammonium + Pyruvate  (cytosol)
   Genes: WP_054678481.1

10. Biomass reaction
   0.000215957 10-Formyltetrahydrofolate + 0.497466 L-Alanine + 0.000215957 S-Adenosyl-L-methionine + 0.286451 L-Arginine + 0.233442 L-Asparagine + 0.233442 L-Aspartate + 52.4155 ATP + 0.00504062 Calcium + 0.00504062 Chloride + 0.000557809 CoA + 9.68419e-05 Co2+ + 0.129292 CTP + 0.000686609 Cu2+ + 0.0886878 L-Cysteine + 0.0253397 DATP + 0.0261638 DCTP + 0.0261638 DGTP + 0.0253397 DTTP + 0.000215957 FAD + 0.00650293 Fe2+ + 0.00756142 Fe3+ + 0.254849 L-Glutamine + 0.254849 L-Glutamate + 0.59329 Glycine + 0.208303 GTP + 47.0666 H2O + 0.0917461 L-Histidine + 0.281354 L-Isoleucine + 0.189029 Potassium + 0.436303 L-Leucine + 0.332324 L-Lysine + 0.148832 L-Methionine + 0.00840103 Magnesium + 0.000215957 5,10-Methylenetetrahydrofolate + 0.000669178 Mn2+ + 9.68419e-05 Menaquinol 8 + 0.00177318 NAD+ + 0.000432883 NADP+ + 0.179414 L-Phenylalanine + 0.214074 L-Proline + 0.000215957 Pyridoxal 5'-phosphate + 0.000215957 Riboflavin + 0.208977 L-Serine + 0.004201 Sulfate + 0.000215957 5,6,7,8-Tetrahydrofolate + 0.000215957 Thiamine diphosphate + 0.245675 L-Threonine + 0.0550478 L-Tryptophan + 0.133541 L-Tyrosine + 0.0968419 Undecaprenyl-diphospho-N-acetylmuramoyl-(N-acetylglucosamine)-L-ala-D-glu-meso-2,6-diaminopimeloyl-D-ala-D-ala + 0.139553 UTP + 0.409798 L-Valine + 0.000330231 Zinc => 52.2462 ADP + 52.2462 H+ + 52.242 Phosphate + 0.749462 Diphosphate  (cytosol)

11. Succinyldiaminopimelate transaminase, EC 2.6.1.17
   L-Glutamate + N-Succinyl-2-L-amino-6-oxoheptanedioate => 2-Oxoglutarate + N-Succinyl-LL-2,6-diaminoheptanedioate  (cytosol)

Genes: WP_054678481.1, WP_054678940.1, WP_056976122.1, WP_054677408.1, WP_056976243.1, WP_056976366.1, WP_056976092.1, WP_054678484.1